Ectoine biosynthesis in Streptomyces taklimakanensis

Class: Amine and polyamine biosynthesis. Proteins placed by automatic annotation (unreviewed entries).

Sub-pathway: L-ectoine from L-aspartate 4-semialdehyde
Step 1 of 3: diaminobutyrate--2-oxoglutarate transaminase (EC 2.6.1.76). Genes: ectB (F0L17_04920, A0A6G2B897), ectB (F0L17_22565, A0A6G2BI96)
  L-2,4-diaminobutanoate + 2-oxoglutarate = L-aspartate 4-semialdehyde + L-glutamate [RHEA:11160]
Step 2 of 3: diaminobutyrate acetyltransferase (EC 2.3.1.178). Genes: ectA (F0L17_04915, A0A6G2B8S8), ectA (F0L17_22560, A0A6G2BHU2)
  L-2,4-diaminobutanoate + acetyl-CoA = (2S)-4-acetamido-2-aminobutanoate + CoA + H(+) [RHEA:16901]
Step 3 of 3: ectoine synthase (EC 4.2.1.108). Genes: F0L17_00640 (A0A6G2B6F9), ectC (F0L17_04925, A0A6G2B893)
  (2S)-4-acetamido-2-aminobutanoate = L-ectoine + H2O [RHEA:17281]
